D-alanine biosynthesis in Exiguobacterium sp. AT1b

Class: Amino-acid biosynthesis. Proteins placed by automatic annotation (unreviewed entries).

Sub-pathway: D-alanine from L-alanine
Step 1 of 1: alanine racemase (EC 5.1.1.1). Genes: EAT1b_2073 (C4L133)
  L-alanine = D-alanine [RHEA:20249]
